MapMan bin: Protein biosynthesis > ribosome biogenesis > small ribosomal subunit (SSU) > SSU proteome > component RPS29
Species: Acer truncatum
Database: MapMan bin assignment (PLAZA 5.0)
Identifier: 17.1.3.1.31
Parent bin: Protein biosynthesis > ribosome biogenesis > small ribosomal subunit (SSU) > SSU proteome

Genes assigned to this bin (3):
- Atru.chr5.2383
- Atru.chr5.1718
- Atru.chr13.812
